One subsystem of Path2Models BMID000000142224, a genome-scale metabolic model of Kazachstania africana (strain ATCC 22294 / BCRC 22015 / CBS 2517 / CECT 1963 / NBRC 1671 / NRRL Y-8276): 10 reactions and 7 genes.
The model assigns no subsystems; reactions are grouped by the KEGG pathway of their KEGG reaction, so a group may be only a fragment of its pathway. Arrows are two-way because the pipeline did not curate directions.

1. O3-acetyl-L-serine:hydrogen-sulfide 2-amino-2-carboxyethyltransferase, EC 2.5.1.47, 2.5.1.49, 2.5.1.65, 4.2.99.8
   acetate + L-cysteine zwitterion <-> O-acetyl-L-serine zwitterion + hydrogen sulfide  (intracellular)
   Genes: MCY1 [KAFR_0F03450]
   KEGG R00897

2. hydrogen-sulfide:NADP+ oxidoreductase, EC 1.8.1.2, 1.8.2.2
   3 H2O + 3 NADP(+) + hydrogen sulfide <-> 3 H(+) + 3 NADPH + HSO(3)(-)  (intracellular)
   Genes: KAFR0E04410 [KAFR_0E04410] or MET10 [KAFR_0G02920]
   KEGG R00858

3. adenosine 3',5'-bisphosphate,sulfite:oxidized-thioredoxin oxidoreductase (3'-phosphoadenosine-5'-phosphosulfate -forming), EC 1.8.4.8
   H(+) + thioredoxin disulfide + adenosine 3',5'-bisphosphate + HSO(3)(-) <-> thioredoxin + 3'-phosphoadenosine-5'-phosphosulfate  (intracellular)
   Genes: MET16 [KAFR_0B00460]
   KEGG R02021

4. ATP:adenylylsulfate 3'-phosphotransferase, EC 2.7.1.25
   H(+) + 3'-phosphoadenosine-5'-phosphosulfate + ADP <-> adenosine 5'-phosphosulfate + ATP  (intracellular)
   Genes: MET14 [KAFR_0D03450] or MET22 [KAFR_0C01070]
   KEGG R00509

5. ATP:sulfate adenylyltransferase, EC 2.7.7.4
   H(+) + ATP + sulfate <-> diphosphate(3-) + adenosine 5'-phosphosulfate  (intracellular)
   Genes: MET3 [KAFR_0C06200]
   KEGG R00529

6. 3'-Phospho-5'-adenylyl sulfate 3'-phosphohydrolase, EC 3.1.3.7
   H2O + 3'-phosphoadenosine-5'-phosphosulfate <-> adenosine 5'-phosphosulfate + phosphate  (intracellular)
   Genes: MET22 [KAFR_0C01070] or MET14 [KAFR_0D03450]
   KEGG R00508

7. ADP:sulfate adenylyltransferase, EC 2.7.7.5
   H(+) + sulfate + ADP <-> adenosine 5'-phosphosulfate + phosphate  (intracellular)
   Genes: MET3 [KAFR_0C06200]
   KEGG R00530

8. Adenylylsulfate sulfohydrolase, EC 3.6.2.1
   H2O + adenosine 5'-phosphosulfate <-> 2 H(+) + AMP + sulfate  (intracellular)
   Genes: MET3 [KAFR_0C06200]
   KEGG R00531

9. Hydrogen-sulfide:ferredoxin oxidoreductase, EC 1.8.7.1
   8 H(+) + 3 reduced ferredoxin + HSO(3)(-) <-> 3 oxidized ferredoxin + 3 H2O + hydrogen sulfide  (intracellular)
   Genes: KAFR0E04410 [KAFR_0E04410] or MET10 [KAFR_0G02920]
   KEGG R00859

10. hydrogen-sulfide:acceptor oxidoreductase, EC 1.8.99.1
   3 H2O + hydrogen sulfide + an oxidized electron acceptor <-> 6 H(+) + AH2 + HSO(3)(-)  (intracellular)
   Genes: KAFR0E04410 [KAFR_0E04410] or MET10 [KAFR_0G02920]
   KEGG R00861

Genes: MET3, MET14, MET22, MCY1, MET16, KAFR0E04410, MET10

Subsystem: Sulfur metabolism